Organism: Marinilabilia salmonicolor. Proteins placed by automatic annotation (unreviewed entries).

Member: UDP-glucose 4-epimerase (EC 5.1.3.2). Genes: DFO77_10524 (A0A368V8R5)
  UDP-alpha-D-glucose = UDP-alpha-D-galactose [RHEA:22168]

Pathway: galactose metabolism (carbohydrate metabolism) in Marinilabilia salmonicolor.
